Regulon: Jcr4S02266.20 targets
Species: Jatropha curcas
Database: PlantRegMap
Method: promoter scan with the factor's binding motif, no further support

Genes with the motif in their promoter (623):
Jcr4S00001.10 Jcr4S00006.60 Jcr4S00026.40 Jcr4S00033.240 Jcr4S00039.180 Jcr4S00040.50 Jcr4S00047.140 Jcr4S00049.10 Jcr4S00053.200 Jcr4S00053.270 Jcr4S00057.240 Jcr4S00062.140 Jcr4S00066.250 Jcr4S00070.140 Jcr4S00081.10 Jcr4S00083.160 Jcr4S00092.170 Jcr4S00093.40 Jcr4S00094.160 Jcr4S00096.120 Jcr4S00110.30 Jcr4S00112.100 Jcr4S00114.130 Jcr4S00117.180 Jcr4S00121.80
Jcr4S00137.100 Jcr4S00137.90 Jcr4S00182.140 Jcr4S00193.80 Jcr4S00199.10 Jcr4S00226.170 Jcr4S00240.100 Jcr4S00240.20 Jcr4S00241.120 Jcr4S00241.130 Jcr4S00243.20 Jcr4S00244.90 Jcr4S00252.20 Jcr4S00270.30 Jcr4S00295.160 Jcr4S00348.80 Jcr4S00350.50 Jcr4S00359.70 Jcr4S00375.20 Jcr4S00382.20 Jcr4S00388.130 Jcr4S00388.40 Jcr4S00391.80 Jcr4S00402.40 Jcr4S00441.110
Jcr4S00455.60 Jcr4S00491.20 Jcr4S00491.30 Jcr4S00495.40 Jcr4S00496.20 Jcr4S00496.80 Jcr4S00502.20 Jcr4S00507.10 Jcr4S00534.40 Jcr4S00547.40 Jcr4S00572.40 Jcr4S00574.140 Jcr4S00582.90 Jcr4S00617.10 Jcr4S00618.60 Jcr4S00618.70 Jcr4S00647.140 Jcr4S00697.10 Jcr4S00704.70 Jcr4S00724.50 Jcr4S00724.90 Jcr4S00734.10 Jcr4S00735.50 Jcr4S00745.50 Jcr4S00753.10
Jcr4S00807.20 Jcr4S00811.40 Jcr4S00813.10 Jcr4S00823.60 Jcr4S00841.60 Jcr4S00842.40 Jcr4S00847.10 Jcr4S00871.30 Jcr4S00884.10 Jcr4S00888.60 Jcr4S00931.10 Jcr4S00937.20 Jcr4S00957.20 Jcr4S00990.10 Jcr4S01018.60 Jcr4S01045.120 Jcr4S01048.30 Jcr4S01048.40 Jcr4S01139.30 Jcr4S01142.90 Jcr4S01221.30 Jcr4S01251.10 Jcr4S01258.20 Jcr4S01266.30 Jcr4S01285.30
Jcr4S01285.40 Jcr4S01286.10 Jcr4S01301.70 Jcr4S01302.60 Jcr4S01316.40 Jcr4S01328.20 Jcr4S01331.50 Jcr4S01337.50 Jcr4S01413.30 Jcr4S01426.30 Jcr4S01431.40 Jcr4S01446.40 Jcr4S01459.40 Jcr4S01460.60 Jcr4S01470.10 Jcr4S01509.30 Jcr4S01531.20 Jcr4S01546.60 Jcr4S01567.100 Jcr4S01577.10 Jcr4S01605.10 Jcr4S01681.10 Jcr4S01692.10 Jcr4S01719.30 Jcr4S01733.40
Jcr4S01738.10 Jcr4S01740.30 Jcr4S01747.90 Jcr4S01763.30 Jcr4S01769.20 Jcr4S01769.30 Jcr4S01772.100 Jcr4S01796.40 Jcr4S01851.20 Jcr4S01857.40 Jcr4S01862.130 Jcr4S01873.20 Jcr4S01880.20 Jcr4S01930.10 Jcr4S01941.20 Jcr4S01992.60 Jcr4S02060.20 Jcr4S02119.10 Jcr4S02127.60 Jcr4S02141.20 Jcr4S02163.30 Jcr4S02173.10 Jcr4S02196.20 Jcr4S02201.10 Jcr4S02214.10
Jcr4S02285.50 Jcr4S02308.70 Jcr4S02350.30 Jcr4S02359.30 Jcr4S02396.10 Jcr4S02408.30 Jcr4S02438.20 Jcr4S02497.20 Jcr4S02662.50 Jcr4S02696.10 Jcr4S02823.10 Jcr4S02849.80 Jcr4S02852.30 Jcr4S02902.40 Jcr4S02910.40 Jcr4S02914.30 Jcr4S02956.10 Jcr4S02977.20 Jcr4S03085.10 Jcr4S03099.50 Jcr4S03107.10 Jcr4S03126.10 Jcr4S03142.30 Jcr4S03146.30 Jcr4S03164.20
Jcr4S03220.10 Jcr4S03237.50 Jcr4S03271.20 Jcr4S03278.10 Jcr4S03290.20 Jcr4S03298.10 Jcr4S03304.80 Jcr4S03337.20 Jcr4S03343.10 Jcr4S03374.10 Jcr4S03388.30 Jcr4S03468.40 Jcr4S03473.10 Jcr4S03506.40 Jcr4S03506.50 Jcr4S03542.40 Jcr4S03565.40 Jcr4S03577.30 Jcr4S03585.60 Jcr4S03602.20 Jcr4S03708.40 Jcr4S03737.40 Jcr4S03779.40 Jcr4S03788.20 Jcr4S03790.10
Jcr4S03790.20 Jcr4S03837.10 Jcr4S03848.20 Jcr4S03867.20 Jcr4S03910.30 Jcr4S04024.30 Jcr4S04033.20 Jcr4S04045.30 Jcr4S04047.10 Jcr4S04062.30 Jcr4S04071.40 Jcr4S04071.50 Jcr4S04087.30 Jcr4S04090.10 Jcr4S04171.10 Jcr4S04171.20 Jcr4S04181.20 Jcr4S04186.20 Jcr4S04217.10 Jcr4S04238.10 Jcr4S04243.40 Jcr4S04256.30 Jcr4S04257.40 Jcr4S04263.80 Jcr4S04276.10
Jcr4S04281.20 Jcr4S04282.20 Jcr4S04291.40 Jcr4S04380.20 Jcr4S04435.10 Jcr4S04473.20 Jcr4S04506.40 Jcr4S04516.40 Jcr4S04563.10 Jcr4S04595.10 Jcr4S04653.30 Jcr4S04731.20 Jcr4S04779.50 Jcr4S04795.20 Jcr4S04797.30 Jcr4S04831.20 Jcr4S04848.10 Jcr4S04923.20 Jcr4S05042.30 Jcr4S05085.60 Jcr4S05098.20 Jcr4S05125.10 Jcr4S05144.10 Jcr4S05156.10 Jcr4S05188.40
Jcr4S05209.30 Jcr4S05426.40 Jcr4S05451.20 Jcr4S05595.10 Jcr4S05689.10 Jcr4S05720.20 Jcr4S05744.30 Jcr4S05772.10 Jcr4S05772.20 Jcr4S05826.10 Jcr4S05833.30 Jcr4S05848.10 Jcr4S05912.10 Jcr4S05917.20 Jcr4S06034.50 Jcr4S06036.10 Jcr4S06047.30 Jcr4S06060.20 Jcr4S06073.10 Jcr4S06090.40 Jcr4S06117.10 Jcr4S06127.40 Jcr4S06148.30 Jcr4S06280.30 Jcr4S06334.30
Jcr4S06446.10 Jcr4S06498.20 Jcr4S06511.20 Jcr4S06564.20 Jcr4S06572.10 Jcr4S06611.10 Jcr4S06614.30 Jcr4S06711.20 Jcr4S06749.10 Jcr4S06784.10 Jcr4S06787.10 Jcr4S06853.20 Jcr4S06874.30 Jcr4S06877.10 Jcr4S06913.10 Jcr4S06915.10 Jcr4S06988.30 Jcr4S06988.40 Jcr4S06990.30 Jcr4S06999.40 Jcr4S07141.10 Jcr4S07170.40 Jcr4S07204.20 Jcr4S07215.50 Jcr4S07223.20
Jcr4S07259.10 Jcr4S07297.20 Jcr4S07300.30 Jcr4S07397.10 Jcr4S07404.20 Jcr4S07444.30 Jcr4S07601.10 Jcr4S07644.20 Jcr4S07689.10 Jcr4S07694.50 Jcr4S07810.10 Jcr4S07831.10 Jcr4S07877.20 Jcr4S07907.20 Jcr4S07922.30 Jcr4S07937.40 Jcr4S07954.20 Jcr4S07998.50 Jcr4S08043.10 Jcr4S08043.20 Jcr4S08054.10 Jcr4S08144.20 Jcr4S08153.10 Jcr4S08196.30 Jcr4S08224.10
Jcr4S08229.30 Jcr4S08261.30 Jcr4S08275.30 Jcr4S08310.10 Jcr4S08340.20 Jcr4S08356.30 Jcr4S08374.40 Jcr4S08430.10 Jcr4S08430.20 Jcr4S08434.10 Jcr4S08772.30 Jcr4S08879.20 Jcr4S08959.20 Jcr4S09077.10 Jcr4S09112.10 Jcr4S09203.20 Jcr4S09306.10 Jcr4S09314.40 Jcr4S09330.10 Jcr4S09335.20 Jcr4S09360.10 Jcr4S09361.30 Jcr4S09362.10 Jcr4S09382.10 Jcr4S09395.10
Jcr4S09416.40 Jcr4S09416.50 Jcr4S09451.50 Jcr4S09470.30 Jcr4S09579.10 Jcr4S09614.30 Jcr4S09660.40 Jcr4S09668.40 Jcr4S09699.10 Jcr4S09706.30 Jcr4S09738.20 Jcr4S09826.10 Jcr4S09851.10 Jcr4S09857.50 Jcr4S09867.10 Jcr4S10112.40 Jcr4S10303.20 Jcr4S10303.30 Jcr4S10307.10 Jcr4S10317.10 Jcr4S10341.10 Jcr4S10374.30 Jcr4S10401.20 Jcr4S10418.20 Jcr4S10539.10
Jcr4S10548.10 Jcr4S10627.10 Jcr4S10678.10 Jcr4S10701.10 Jcr4S10784.10 Jcr4S10831.10 Jcr4S10960.20 Jcr4S10968.20 Jcr4S11109.20 Jcr4S11182.20 Jcr4S11208.10 Jcr4S11245.10 Jcr4S11246.10 Jcr4S11308.30 Jcr4S11348.10 Jcr4S11389.10 Jcr4S11439.20 Jcr4S11474.10 Jcr4S11530.20 Jcr4S11738.10 Jcr4S11992.20 Jcr4S12103.10 Jcr4S12134.10 Jcr4S12196.10 Jcr4S12333.10
Jcr4S12396.20 Jcr4S12402.30 Jcr4S12438.10 Jcr4S12531.20 Jcr4S12728.20 Jcr4S12786.10 Jcr4S12828.10 Jcr4S12833.10 Jcr4S12843.20 Jcr4S12856.10 Jcr4S12984.30 Jcr4S12988.20 Jcr4S13120.30 Jcr4S13128.20 Jcr4S13148.10 Jcr4S13281.10 Jcr4S13302.10 Jcr4S13312.10 Jcr4S13326.10 Jcr4S13378.10 Jcr4S13386.10 Jcr4S13471.10 Jcr4S13486.10 Jcr4S13527.30 Jcr4S13608.10
Jcr4S13639.30 Jcr4S13650.10 Jcr4S13757.10 Jcr4S13758.10 Jcr4S13956.10 Jcr4S14168.10 Jcr4S14496.10 Jcr4S14593.20 Jcr4S14598.10 Jcr4S14961.10 Jcr4S14983.10 Jcr4S14989.20 Jcr4S15041.20 Jcr4S15269.20 Jcr4S15348.30 Jcr4S15498.10 Jcr4S15518.10 Jcr4S15568.20 Jcr4S15659.10 Jcr4S15722.10 Jcr4S15722.20 Jcr4S15841.10 Jcr4S15919.20 Jcr4S16003.10 Jcr4S16099.20
Jcr4S16141.10 Jcr4S16219.10 Jcr4S16219.20 Jcr4S16233.10 Jcr4S16302.40 Jcr4S16328.10 Jcr4S16441.10 Jcr4S16538.10 Jcr4S16560.30 Jcr4S16706.10 Jcr4S16740.10 Jcr4S16925.30 Jcr4S17064.10 Jcr4S17639.20 Jcr4S17691.20 Jcr4S17895.30 Jcr4S18167.10 Jcr4S18207.10 Jcr4S18370.10 Jcr4S18578.10 Jcr4S18581.10 Jcr4S18808.10 Jcr4S18854.10 Jcr4S18921.10 Jcr4S18926.20
Jcr4S19115.10 Jcr4S19121.10 Jcr4S19133.10 Jcr4S19160.10 Jcr4S19167.20 Jcr4S19213.10 Jcr4S19279.10 Jcr4S19295.10 Jcr4S19397.30 Jcr4S19538.10 Jcr4S19649.30 Jcr4S20029.10 Jcr4S20039.10 Jcr4S20074.10 Jcr4S20134.30 Jcr4S20152.10 Jcr4S20213.20 Jcr4S20268.20 Jcr4S20276.10 Jcr4S20307.20 Jcr4S20340.10 Jcr4S20373.10 Jcr4S20384.10 Jcr4S20463.10 Jcr4S20535.20
Jcr4S20559.10 Jcr4S20572.30 Jcr4S20787.10 Jcr4S20998.10 Jcr4S21064.20 Jcr4S21135.10 Jcr4S21190.10 Jcr4S21283.20 Jcr4S21363.20 Jcr4S21380.20 Jcr4S21385.10 Jcr4S21901.10 Jcr4S21920.10 Jcr4S22312.10 Jcr4S22491.20 Jcr4S22822.10 Jcr4S22911.10 Jcr4S22945.10 Jcr4S22972.10 Jcr4S22997.10 Jcr4S23301.10 Jcr4S23525.10 Jcr4S23830.10 Jcr4S23973.10 Jcr4S24224.10
Jcr4S24361.10 Jcr4S24371.10 Jcr4S24382.10 Jcr4S24422.10 Jcr4S24460.10 Jcr4S24560.10 Jcr4S24770.10 Jcr4S24783.10 Jcr4S24936.10 Jcr4S25115.10 Jcr4S25365.10 Jcr4S25383.10 Jcr4S25527.10 Jcr4S25608.20 Jcr4S25739.10 Jcr4S25821.20 Jcr4S25903.10 Jcr4S25913.10 Jcr4S25947.10 Jcr4S26080.10 Jcr4S26394.10 Jcr4S26396.10 Jcr4S26497.20 Jcr4S26522.10 Jcr4S26625.10
Jcr4S26706.10 Jcr4S26789.10 Jcr4S26938.10 Jcr4S27005.10 Jcr4S27068.20 Jcr4S27068.40 Jcr4S27236.20 Jcr4S27315.10 Jcr4S27364.10 Jcr4S27370.10 Jcr4S27428.20 Jcr4S27441.10 Jcr4S27502.10 Jcr4S27548.10 Jcr4S27672.10 Jcr4S27684.10 Jcr4S28000.10 Jcr4S28227.20 Jcr4S28232.10 Jcr4S28341.20 Jcr4S28427.20 Jcr4S28476.10 Jcr4S28576.20 Jcr4U28922.40 Jcr4U29203.10
Jcr4U29246.10 Jcr4U29325.10 Jcr4U29372.10 Jcr4U29448.30 Jcr4U29527.10 Jcr4U29616.10 Jcr4U29930.20 Jcr4U29935.10 Jcr4U29946.10 Jcr4U30046.10 Jcr4U30171.10 Jcr4U30203.10 Jcr4U30626.10 Jcr4U30626.20 Jcr4U30738.10 Jcr4U30981.10 Jcr4U31052.10 Jcr4U31107.20 Jcr4U31229.20 Jcr4U31271.20 Jcr4U31372.20 Jcr4U31384.20 Jcr4U31750.10 Jcr4U32134.10 Jcr4U32192.20
Jcr4U32261.10 Jcr4U32469.10 Jcr4U33479.10 Jcr4U33672.10 Jcr4U34325.10 Jcr4U34961.10 Jcr4U35012.10 Jcr4U35148.10 Jcr4U35513.10 Jcr4U35544.10 Jcr4U35613.10 Jcr4U35802.10 Jcr4U36879.10 Jcr4U37089.10 Jcr4U37202.10 Jcr4U37210.10 Jcr4U37339.10 Jcr4U37622.10 Jcr4U37750.10 Jcr4U37756.10 Jcr4U37834.10 Jcr4U38606.10 Jcr4U38678.10
